Organism: Zea mays
Source: MapMan bin assignment (PLAZA 5.0)

Genes assigned to this bin (1):
- LOC100502300 (uncharacterized LOC100502300)

MapMan bin: Cytoskeleton organisation > microfilament network > actin polymerisation > SCAR/WAVE ARP2/3-activating complex > component PIROGI
Identifier: 20.2.2.2.1
Parent bin: Cytoskeleton organisation > microfilament network > actin polymerisation > SCAR/WAVE ARP2/3-activating complex
